Sarcosinemia (SMP0125579)

Organism: Homo sapiens
Category: Metabolite Pathway / Disease

Summary:
Sarcosinemia (SAR), also known as hypersarcosinemia, sarcosine dehydrogenase complex deficiency, SARDH deficiency, SARDHD or SARD deficiency, is an autosomal recessive metabolic disorder leading to increased levels of the amino acid sarcosine in blood plasma, as well as increased levels of sarcosine excreted in urine. SAR can be caused by a mutation, either homozygous or compound heterozygous, in the SARDH gene which codes for the sarcosine dehydrogenase enzyme. This enzyme converts sarcosine to glycine, and its absence leads to an increase in the amount of sarcosine in the body. It can also potentially be caused by a lack of folate, as folate is used in the sarcosine dehydrogenase reaction, and even with a working enzyme, the lack of substrates can prevent the conversion from occurring, leading to the same effects. The condition has been associated with mental and motor retardation, visual impairment, however other cases have been detected with no mental or physical abnormalities other than increased sarcosine levels, so it is possible that the defect is benign, or that there exist some phenotypes that are more severe than others, or unknown disorders present in the cases showing symptoms. Sarcosine can be formed from a series of reactions starting with trimethylglycine. This, along with homocysteine, react using betaine-homocysteine S-methyltransferase to form L-methionine, as well as dimethylglycine. The dimethylglycine then enters the mitochondrial matrix, and interacts with dimethylglycine dehydrogenase along with a water molecule, forming formadehyde and sarcosine. Sarcosine can also be formed in a reversible reaction from S-adenosylmethionine and glycine, using glycine N-methyltransferase as the enzyme, and forming S-adenosylhomocysteine as another product. Normally, sarcosine can interact with sarcosine dehydrogenase in the mitochondria, forming both formaldehyde and glycine. However, in this disorder, the gene encoding sarcosine dehydrogenase has been mutated and the protein is not produced, preventing this reaction from occurring. This leads to an increased concentration of sarcosine, which leads to the effects of the condition.

Reactions among these elements:
1. 3-Phosphoglyceric acid + Adenosine triphosphate <=> Glyceric acid + Adenosine diphosphate; catalyst: Glycerate kinase (GLYCTK)
2. 3-Phosphoglyceric acid + Adenosine diphosphate <=> Adenosine triphosphate + Glyceric acid; catalyst: Glycerate kinase (GLYCTK), glycerate kinase, Glycerate Kinase
3. 3-Phosphoglyceric acid + NAD <=> Phosphohydroxypyruvic acid + NADH; catalyst: D-3-phosphoglycerate dehydrogenase (PHGDH)
4. Phosphohydroxypyruvic acid + L-Glutamic acid <=> Phosphoserine + Oxoglutaric acid; catalyst: Phosphoserine aminotransferase (PSAT1)
5. Oxoglutaric acid + NAD + Coenzyme A => Succinyl-CoA + NADH + Hydrogen Ion + Carbon dioxide; catalyst: Oxoglutarate dehydrogenase complex (DHTKD1, DLST, DLD)
6. Phosphoserine + Water => L-Serine + Phosphate; catalyst: Phosphoserine phosphatase (PSPH)
7. L-Serine + Adenosine triphosphate + L-Seryl-tRNA => Adenosine monophosphate + L-Seryl-tRNA(Ser) + Pyrophosphate; catalyst: Serine--tRNA ligase, cytoplasmic (SARS1)
8. L-Serine + Oxoglutaric acid => Hydroxypyruvic acid + L-Glutamic acid
9. L-Serine => D-Serine; catalyst: Serine racemase (SRR)
10. L-Serine => Pyruvic acid + Ammonia; catalyst: L-serine dehydratase/L-threonine deaminase (SDS)
11. Pyruvic acid + Coenzyme A + NAD => Acetyl-CoA + Carbon dioxide + NADH; catalyst: Pyruvate dehydrogenase complex (PDHA1, PDHB, DLAT, DLD)
12. Pyruvic acid + L-Serine <=> Hydroxypyruvic acid + L-Alanine; catalyst: Serine--pyruvate aminotransferase (AGXT)
13. L-Alanine + Glyoxylic acid <=> Glycine + Pyruvic acid; catalyst: Serine--pyruvate aminotransferase (AGXT)
14. Glycine + Succinyl-CoA => 5-Aminolevulinic acid + Coenzyme A; catalyst: 5-aminolevulinate synthase, nonspecific, mitochondrial (ALAS1)
15. Glycine + Succinyl-CoA => 5-Aminolevulinic acid + Carbon dioxide; catalyst: 5-aminolevulinate synthase, nonspecific, mitochondrial (ALAS1)
16. Glycine + Adenosine triphosphate + Glycyl-tRNA => Adenosine monophosphate + Pyrophosphate + Glycyl-tRNA(Gly); catalyst: Glycine--tRNA ligase (GARS1)
17. Glycine + L-Arginine <=> Guanidoacetic acid + Orotidylic acid; catalyst: Glycine amidinotransferase, mitochondrial (GATM)
18. S-Adenosylmethionine + Guanidoacetic acid => S-Adenosylhomocysteine + Creatine; catalyst: Guanidinoacetate N-methyltransferase (GAMT)
19. Guanidoacetic acid + S-Adenosylhomocysteine => S-Adenosylmethionine + Creatine; catalyst: Guanidinoacetate N-methyltransferase (GAMT)
20. Acetyl-CoA + Glycine => L-2-Amino-3-oxobutanoic acid + Coenzyme A; catalyst: 2-amino-3-ketobutyrate coenzyme A ligase, mitochondrial (GCAT)
21. L-2-Amino-3-oxobutanoic acid + Hydrogen Ion => Carbon dioxide + Aminoacetone
22. Aminoacetone + Oxygen + Water => Ammonia + Hydrogen peroxide + Pyruvaldehyde; catalyst: Amine oxidase [flavin-containing] A (MAOA)
23. Pyruvaldehyde + NAD => Pyruvic acid + NADH + Water; catalyst: Aldehyde dehydrogenase, mitochondrial (ALDH2)
24. NAD + Tetrahydrofolic acid + Glycine => Hydrogen Ion + NADH + 5,10-Methylene-THF
25. Tetrahydrofolic acid + L-Serine => 5,10-Methylene-THF + Glycine + Water; catalyst: Serine hydroxymethyltransferase, cytosolic (SHMT1), Serine hydroxymethyltransferase, mitochondrial (SHMT2)
26. Glycine + (R)-lipoic acid => 8-[(Aminomethyl)sulfanyl]-6-sulfanyloctanoic acid + Carbon dioxide; catalyst: Glycine dehydrogenase [decarboxylating], mitochondrial (GLDC)
27. Tetrahydrofolic acid + 8-[(Aminomethyl)sulfanyl]-6-sulfanyloctanoic acid => Dihydrolipoate + Ammonia + 5,10-Methylene-THF; catalyst: Aminomethyltransferase, mitochondrial (AMT)
28. Dihydrolipoate + NAD => (R)-lipoic acid + NADH; catalyst: Dihydrolipoyl dehydrogenase, mitochondrial (DLD)
29. Homocysteine + L-Serine => Water + L-Cystathionine; catalyst: Cystathionine beta-synthase (CBS), cystathionine beta-synthase
30. L-Cystathionine + Water => L-Cysteine + 2-Ketobutyric acid + Ammonia; catalyst: Cystathionine gamma-lyase (CTH)
31. L-Cystathionine + Water => L-Cysteine + 2-Ketobutyric acid; catalyst: Cystathionine gamma-lyase (CTH)
32. L-Cystathionine => Homocysteine; catalyst: Betaine--homocysteine S-methyltransferase 1 (BHMT)
33. Betaine + Homocysteine => Dimethylglycine + L-Methionine; catalyst: Betaine--homocysteine S-methyltransferase 1 (BHMT)
34. Dimethylglycine + Water => Formaldehyde + Sarcosine; catalyst: Dimethylglycine dehydrogenase, mitochondrial (DMGDH)
35. Sarcosine + Water => Formaldehyde + Glycine; catalyst: Sarcosine dehydrogenase, mitochondrial (SARDH)
36. Sarcosine + S-Adenosylhomocysteine <=> S-Adenosylmethionine + Glycine; catalyst: Glycine N-methyltransferase (GNMT)
37. Dimethylglycine => Sarcosine; catalyst: Dimethylglycine dehydrogenase, mitochondrial (DMGDH)

Proteins:
Solute carrier family 15 member 1 (SLC15A1, P46059); Amine oxidase [flavin-containing] A (MAOA, P21397); Aldehyde dehydrogenase, mitochondrial (ALDH2, P05091); 2-amino-3-ketobutyrate coenzyme A ligase, mitochondrial (GCAT, O75600); Glycine dehydrogenase [decarboxylating], mitochondrial (GLDC, P23378); Aminomethyltransferase, mitochondrial (AMT, P48728); Serine hydroxymethyltransferase, mitochondrial (SHMT2, P34897); Dihydrolipoyl dehydrogenase, mitochondrial (DLD, P09622); Serine--pyruvate aminotransferase (AGXT, P21549); Glycine amidinotransferase, mitochondrial (GATM, P50440); Guanidinoacetate N-methyltransferase (GAMT, Q14353); 5-aminolevulinate synthase, nonspecific, mitochondrial (ALAS1, P13196); Betaine--homocysteine S-methyltransferase 1 (BHMT, Q93088); Glycerate kinase (GLYCTK, Q8IVS8); D-3-phosphoglycerate dehydrogenase (PHGDH, O43175); Phosphoserine aminotransferase (PSAT1, Q9Y617); Phosphoserine phosphatase (PSPH, P78330); L-serine dehydratase/L-threonine deaminase (SDS, P20132); Serine hydroxymethyltransferase, cytosolic (SHMT1, P34896); Serine racemase (SRR, Q9GZT4); Cystathionine beta-synthase (CBS, P35520); Serine--tRNA ligase, cytoplasmic (SARS1, P49591); Glycine--tRNA ligase (GARS1, P41250); Cystathionine gamma-lyase (CTH, P32929); Glycine N-methyltransferase (GNMT, Q14749); Sarcosine dehydrogenase, mitochondrial (SARDH, Q9UL12); Dimethylglycine dehydrogenase, mitochondrial (DMGDH, Q9UI17)

Compounds and other labels in the diagram:
(R)-lipoic acid; 2-Ketobutyric acid; 3-Phosphoglyceric acid; 5,10-Methylene-THF; 5-Aminolevulinic acid; 8-[(Aminomethyl)sulfanyl]-6-sulfanyloctanoic acid; Acetyl-CoA; Adenosine diphosphate; Adenosine monophosphate; Adenosine triphosphate; Aminoacetone; Ammonia; Carbon dioxide; Coenzyme A; Creatine; D-Serine; Dihydrolipoate; Dimethylglycine; FAD; Formaldehyde; Gluconeogenesis; Glyceric acid; Glycine; Glycyl-tRNA; Glycyl-tRNA(Gly); Glyoxylic acid; Guanidoacetic acid; Homocysteine; Hydrogen peroxide; Hydroxypyruvic acid; L-2-Amino-3-oxobutanoic acid; L-Alanine; L-Arginine; L-Cystathionine; L-Cysteine; L-Glutamic acid; L-Methionine; L-Serine; L-Seryl-tRNA; L-Seryl-tRNA(Ser); lipoate; Magnesium; NAD; NADH; Orotidylic acid; Oxoglutaric acid; Oxygen; Phosphate; Phosphohydroxypyruvic acid; Phosphoserine; Pyridoxal 5'-phosphate; Pyrophosphate; Pyruvaldehyde; Pyruvate; Pyruvic acid; S-Adenosylhomocysteine; S-Adenosylmethionine; Sarcosine; Succinyl-CoA; Tetrahydrofolic acid; Water; Zinc (II) ion

References:
PMID 5936868, PMID 9323574, PMID 5504071, PMID 2420598, PMID 3418353, PMID 3387449, PMID 1886775, PMID 8561277, PMID 3582651, PMID 3562250, PMID 10712613